Organism: Humidesulfovibrio mexicanus. Proteins placed by automatic annotation (unreviewed entries).

Member: thymidylate synthase (FAD) (EC 2.1.1.148). Genes: thyX (SAMN04488503_1145, A0A238Z1N0)
  dUMP + (6R)-5,10-methylene-5,6,7,8-tetrahydrofolate + NADPH + H(+) = dTMP + (6S)-5,6,7,8-tetrahydrofolate + NADP(+) [RHEA:29043]

Pathway: dTTP biosynthesis (pyrimidine metabolism) in Humidesulfovibrio mexicanus.
